Lipopolysaccharide biosynthesis in Providencia alcalifaciens DSM 30120

Class: Bacterial outer membrane biogenesis. Proteins placed by automatic annotation (unreviewed entries).

Member: 3-deoxy-manno-octulosonate-8-phosphatase (EC 3.1.3.45). Genes: PROVALCAL_02153 (B6XFM1)
  3-deoxy-alpha-D-manno-2-octulosonate-8-phosphate + H2O = 3-deoxy-alpha-D-manno-oct-2-ulosonate + phosphate [RHEA:11500]
Member: 3-deoxy-8-phosphooctulonate synthase (EC 2.5.1.55). Genes: kdsA (PROVALCAL_03052, B6XI63)
  D-arabinose 5-phosphate + phosphoenolpyruvate + H2O = 3-deoxy-alpha-D-manno-2-octulosonate-8-phosphate + phosphate [RHEA:14053]
Member: UDP-4-amino-4-deoxy-L-arabinose formyltransferase (EC 2.1.2.13); UDP-glucuronic acid oxidase (UDP-4-keto-hexauronic acid decarboxylating) (EC 1.1.1.305). Genes: arnA (PROVALCAL_02523, B6XGN7)
  UDP-4-amino-4-deoxy-beta-L-arabinose + (6R)-10-formyltetrahydrofolate = UDP-4-deoxy-4-formamido-beta-L-arabinose + (6S)-5,6,7,8-tetrahydrofolate + H(+) [RHEA:24706]
  UDP-alpha-D-glucuronate + NAD(+) = UDP-beta-L-threo-pentopyranos-4-ulose + CO2 + NADH [RHEA:24702]
Member: UDP-4-amino-4-deoxy-L-arabinose aminotransferase (EC 2.6.1.87). Genes: arnB (PROVALCAL_02521, B6XGN5)
  UDP-4-amino-4-deoxy-beta-L-arabinose + 2-oxoglutarate = UDP-beta-L-threo-pentopyranos-4-ulose + L-glutamate [RHEA:24710]
Member: undecaprenyl-phosphate 4-deoxy-4-formamido-L-arabinose transferase (EC 2.4.2.53). Genes: arnC (PROVALCAL_02522, B6XGN6)
  UDP-4-deoxy-4-formamido-beta-L-arabinose + di-trans,octa-cis-undecaprenyl phosphate = 4-deoxy-4-formamido-alpha-L-arabinopyranosyl di-trans,octa-cis-undecaprenyl phosphate + UDP [RHEA:27722]
Member: 4-deoxy-4-formamido-L-arabinose-phosphoundecaprenol deformylase (EC 3.5.1.n3). Genes: arnD (PROVALCAL_02524, B6XGN8)
  4-deoxy-4-formamido-alpha-L-arabinopyranosyl di-trans,octa-cis-undecaprenyl phosphate + H2O = 4-amino-4-deoxy-alpha-L-arabinopyranosyl di-trans,octa-cis-undecaprenyl phosphate + formate [RHEA:27734]
Member: Kdo2-lipid IVA acyltransferase (EC 2.3.1.241). Genes: lpxL (PROVALCAL_00942, B6XC80)
  an alpha-Kdo-(2->4)-alpha-Kdo-(2->6)-lipid IVA + a fatty acyl-[ACP] = an alpha-Kdo-(2->4)-alpha-Kdo-(2->6)-(acyl)-lipid IVA + holo-[ACP] [RHEA:69396]
Member: acyl-Kdo2-lipid IVA acyltransferase (EC 2.3.1.243). Genes: msbB (PROVALCAL_03004, B6XI16)
  an alpha-Kdo-(2->4)-alpha-Kdo-(2->6)-(acyl)-lipid IVA + a fatty acyl-[ACP] = an alpha-Kdo-(2->4)-alpha-Kdo-(2->6)-lipid A + holo-[ACP] [RHEA:69400]
Other members. Genes: arnE (PROVALCAL_02526, B6XGP0), arnF (PROVALCAL_02527, B6XGP1)
